SBML model, repository biomodels-net/path2models: Pancreatic secretion

Organism: Homo sapiens
Annotated as: KEGG hsa04972, GO:0030157

Model of “Pancreatic secretion” in “Homo sapiens (human)”
The pancreas performs both exocrine and endocrine functions. The exocrine pancreas consists of two parts, the acinar and duct cells. The primary functions of pancreatic acinar cells are to synthesize and secrete digestive enzymes. Stimulation of the cell by secretagogues such as acetylcholine (ACh) and cholecystokinin (CCK) causes the generation of an intracellular Ca2+ signal. This signal, in turn, triggers the fusion of the zymogen granules with the apical plasma membrane, leading to the polarised secretion of the enzymes. The major task of pancreatic duct cells is the secretion of fluid and bicarbonate ions (HCO3-), which neutralize the acidity of gastric contents that enter the duodenum. An increase in intracellular cAMP by secretin is one of the major signals of pancreatic HCO3- secretion. Activation of the CFTR Cl- channel and the CFTR-dependent Cl-/HCO3- exchange activities is responsible for cAMP-induced HCO3- secretion.
Original Entry
KGML comment: “Creation date: Mar 8, 2011 17:49:20 +0900 (GMT+09:00)”
KGML version was: 0.71

Compartments: Pancreatic secretion (size 1)

Species
- Tight junction: symbol qual_Tight_junction; KEGG hsa04530; GO:0005923. Original Kegg Entry Tight junction - Homo sapiens (human)
- Na+: symbol qual_Na; KEGG C01330; CHEBI:29101. Original Kegg Entry Sodium ion All given names: Sodium cation Na+ Sodium(1+) Sodium ion Formula: Na
- Cl-: symbol qual_Cl; KEGG C00698; CHEBI:17996. Original Kegg Entry Chloride ion All given names: Cl- Chloride Chloride ion Formula: Cl
- K+: symbol qual_K; KEGG C00238; CHEBI:29103. Original Kegg Entry Potassium ion All given names: Potassium cation K+ Potassium(1+) Potassium ion Formula: K
- CCKAR: symbol qual_CCKAR; KEGG hsa:886; GeneID 886; OMIM:118444; Ensembl ENSG00000163394; UniProt P32238 CCKAR; hgnc HGNC:1570. Original Kegg Entry Description for “CCKAR, CCK-A, CCK1-R, CCKRA”: cholecystokinin A receptor
- CHRM3: symbol qual_CHRM3; KEGG hsa:1131; GeneID 1131; OMIM:118494; Ensembl ENSG00000133019; UniProt P20309 CHRM3; hgnc HGNC:1952. Original Kegg Entry Description for “CHRM3, HM3”: cholinergic receptor, muscarinic 3
- SLC12A2: symbol qual_SLC12A2; KEGG hsa:6558; GeneID 6558; OMIM:600840; Ensembl ENSG00000064651; UniProt P55011 SLC12A2; UniProt Q53ZR1; hgnc HGNC:10911. Original Kegg Entry Description for “SLC12A2, BSC, BSC2, MGC104233, NKCC1”: solute carrier family 12 (sodium/potassium/chloride transporters), member 2
- GNAQ: symbol qual_GNAQ; KEGG hsa:2776; GeneID 2776; OMIM:600998; Ensembl ENSG00000156052; UniProt P50148 GNAQ; hgnc HGNC:4390. Original Kegg Entry Description for “GNAQ, G-ALPHA-q, GAQ”: guanine nucleotide binding protein (G protein), q polypeptide
- PLCB: symbol qual_PLCB; KEGG hsa:23236; KEGG hsa:5330; KEGG hsa:5331; KEGG hsa:5332; GeneID 23236; GeneID 5330; GeneID 5331; GeneID 5332. Original Kegg Entry Description for “PLCB1, EIEE12, FLJ45792, PI-PLC, PLC-154, PLC-I, PLC154, PLCB1A, PLCB1B”: phospholipase C, beta 1 (phosphoinositide-specific) (EC:3.1.4.11) Description for “PLCB2, FLJ38135”: phospholipase C, beta 2 (EC:3.1.4.11) Description for “PLCB3, FLJ37084”: phospholipase C, beta 3 (phosphatidylinositol-specific) (EC:3.1.4.11) Description for “PLCB4, FLJ16169, PI-PLC”: phospholipase C, beta 4 (EC:3.1.4.11)
- ITPR: symbol qual_ITPR; KEGG hsa:3708; KEGG hsa:3709; KEGG hsa:3710; GeneID 3708; GeneID 3709; GeneID 3710; OMIM:147265; OMIM:600144. Original Kegg Entry Description for “ITPR1, DKFZp313E1334, DKFZp313N1434, INSP3R1, IP3R, IP3R1, SCA15, SCA16”: inositol 1,4,5-trisphosphate receptor, type 1 Description for “ITPR2, IP3R2”: inositol 1,4,5-trisphosphate receptor, type 2 Description for “ITPR3, FLJ36205, IP3R, IP3R3”: inositol 1,4,5-trisphosphate receptor, type 3
- Ins(1,4,5)P3: symbol qual_Ins145P3; KEGG C01245; CHEBI:16595. Original Kegg Entry Ins(1,4,5)P3 All given names: D-myo-Inositol 1,4,5-trisphosphate 1D-myo-Inositol 1,4,5-trisphosphate Inositol 1,4,5-trisphosphate Ins(1,4,5)P3 Formula: C6H15O15P3
- Ca2+: symbol qual_Ca2; KEGG C00076; CHEBI:29108. Original Kegg Entry Calcium ion All given names: Calcium cation Ca2+ Calcium(2+) Calcium ion Formula: Ca
- ATP2B: symbol qual_ATP2B; KEGG hsa:490; KEGG hsa:491; KEGG hsa:492; KEGG hsa:493; GeneID 490; GeneID 491; GeneID 492; GeneID 493. Original Kegg Entry Description for “ATP2B1, PMCA1, PMCA1kb”: ATPase, Ca++ transporting, plasma membrane 1 (EC:3.6.3.8) Description for “ATP2B2, PMCA2, PMCA2a, PMCA2i”: ATPase, Ca++ transporting, plasma membrane 2 (EC:3.6.3.8) Description for “ATP2B3, PMCA3, PMCA3a”: ATPase, Ca++ transporting, plasma membrane 3 (EC:3.6.3.8) Description for “ATP2B4, ATP2B2, DKFZp686G08106, DKFZp686M088, MXRA1, PMCA4, PMCA4b, PMCA4x”: ATPase, Ca++ transporting, plasma membrane 4 (EC:3.6.3.8)
- Diglyceride: symbol qual_Diglyceride; KEGG C00165; CHEBI:18035. Original Kegg Entry Diglyceride All given names: Diacylglycerol Diglyceride Formula: C5H6O5R2
- PRKC: symbol qual_PRKC; KEGG hsa:5578; KEGG hsa:5579; KEGG hsa:5582; GeneID 5578; GeneID 5579; GeneID 5582; OMIM:176960; OMIM:176970. Original Kegg Entry Description for “PRKCA, AAG6, MGC129900, MGC129901, PKC-alpha, PKCA, PRKACA”: protein kinase C, alpha Description for “PRKCB, MGC41878, PKC-beta, PKCB, PRKCB1, PRKCB2”: protein kinase C, beta Description for “PRKCG, MGC57564, PKC-gamma, PKCC, PKCG, SCA14”: protein kinase C, gamma (EC:2.7.11.13)
- CCK-8: symbol qual_CCK8; KEGG C16114. Original Kegg Entry CCK-8 All given names: Cholecystokinin-8 CCK-8
- Acetylcholine: symbol qual_Acetylcholine; KEGG C01996; CHEBI:15355. Original Kegg Entry O-Acetylcholine All given names: Acetylcholine O-Acetylcholine Formula: C7H16NO2
- KCNQ1: symbol qual_KCNQ1; KEGG hsa:3784; GeneID 3784; OMIM:607542; Ensembl ENSG00000053918; UniProt P51787 KCNQ1; UniProt Q96AI9; hgnc HGNC:6294. Original Kegg Entry Description for “KCNQ1, ATFB1, ATFB3, FLJ26167, JLNS1, KCNA8, KCNA9, KVLQT1, Kv1.9, Kv7.1, LQT, LQT1, RWS, SQT2, WRS”: potassium voltage-gated channel, KQT-like subfamily, member 1
- KCNMA1: symbol qual_KCNMA1; KEGG hsa:3778; GeneID 3778; OMIM:600150; Ensembl ENSG00000156113; UniProt Q12791 KCNMA1; UniProt Q59FH2; hgnc HGNC:6284. Original Kegg Entry Description for “KCNMA1, BKTM, DKFZp686K1437, KCa1.1, MGC71881, MaxiK, SAKCA, SLO, SLO-ALPHA, SLO1, bA205K10.1, mSLO1”: potassium large conductance calcium-activated channel, subfamily M, alpha member 1
- Calcium signaling pathway: symbol qual_Calcium_signaling_pathway; KEGG hsa04020; GO:0019722. Original Kegg Entry Calcium signaling pathway - Homo sapiens (human)
- FXYD2: symbol qual_FXYD2; KEGG hsa:23439; KEGG hsa:476; KEGG hsa:477; KEGG hsa:478; KEGG hsa:480; KEGG hsa:481; KEGG hsa:482; KEGG hsa:483. Original Kegg Entry Description for “ATP1B4”: ATPase, Na+/K+ transporting, beta 4 polypeptide Description for “ATP1A1, MGC3285, MGC51750”: ATPase, Na+/K+ transporting, alpha 1 polypeptide Description for “ATP1A2, FHM2, MGC59864, MHP2”: ATPase, Na+/K+ transporting, alpha 2 polypeptide (EC:3.6.3.9) Description for “ATP1A3, DYT12, MGC13276, RDP”: ATPase, Na+/K+ transporting, alpha 3 polypeptide Description for “ATP1A4, ATP1A1, ATP1AL2, MGC25056”: ATPase, Na+/K+ transporting, alpha 4 polypeptide (EC:3.6.3.9) Description for “ATP1B1, ATP1B, MGC1798”: ATPase, Na+/K+ transporting, beta 1 polypeptide
- SLC9A1: symbol qual_SLC9A1; KEGG hsa:6548; GeneID 6548; OMIM:107310; Ensembl ENSG00000090020; UniProt P19634 SLC9A1; UniProt B2RAH2; hgnc HGNC:11071. Original Kegg Entry Description for “SLC9A1, APNH, FLJ42224, NHE-1, NHE1”: solute carrier family 9 (sodium/hydrogen exchanger), member 1
- H+: symbol qual_H; KEGG C00080; CHEBI:15378. Original Kegg Entry Hydron All given names: H+ Hydron Formula: H
- HCO3-: symbol qual_HCO3; KEGG C00288; CHEBI:17544. Original Kegg Entry Acid carbonate All given names: HCO3- Bicarbonate Hydrogencarbonate Acid carbonate Formula: HCO3
- H2CO3: symbol qual_H2CO3; KEGG C01353; CHEBI:28976. Original Kegg Entry H2CO3 All given names: Carbonic acid Dihydrogen carbonate H2CO3 Formula: H2CO3
- H2O: symbol qual_H2O; KEGG C00001; CHEBI:15377. Original Kegg Entry Water All given names: H2O Water Formula: H2O
- CO2: symbol qual_CO2; KEGG C00011; CHEBI:16526. Original Kegg Entry Carbon dioxide All given names: CO2 Carbon dioxide Formula: CO2
- SLC26A3: symbol qual_SLC26A3; KEGG hsa:1811; GeneID 1811; OMIM:126650; Ensembl ENSG00000091138; UniProt P40879 SLC26A3; hgnc HGNC:3018. Original Kegg Entry Description for “SLC26A3, CLD, DRA”: solute carrier family 26, member 3
- CFTR: symbol qual_CFTR; KEGG hsa:1080; GeneID 1080; OMIM:602421; Ensembl ENSG00000001626; UniProt P13569 CFTR; hgnc HGNC:1884; EC 3.6.3.49. Original Kegg Entry Description for “CFTR, ABC35, ABCC7, CF, CFTR/MRP, MRP7, TNR-CFTR, dJ760C5.1”: cystic fibrosis transmembrane conductance regulator (ATP-binding cassette sub-family C, member 7) (EC:3.6.3.49)
- SCTR: symbol qual_SCTR; KEGG hsa:6344; GeneID 6344; OMIM:182098; Ensembl ENSG00000080293; UniProt P47872 SCTR; UniProt Q8IV17; hgnc HGNC:10608. Original Kegg Entry Description for “SCTR, SR”: secretin receptor
- SLC4A2: symbol qual_SLC4A2; KEGG hsa:6522; GeneID 6522; OMIM:109280; Ensembl ENSG00000164889; UniProt P04920 SLC4A2; UniProt Q59GF1; UniProt B4DIT0 SLC4A2; UniProt F8W682 SLC4A2. Original Kegg Entry Description for “SLC4A2, AE2, BND3L, EPB3L1, FLJ59028, HKB3, NBND3”: solute carrier family 4, anion exchanger, member 2 (erythrocyte membrane protein band 3-like 1)
- CLCA: symbol qual_CLCA; KEGG hsa:1179; KEGG hsa:22802; KEGG hsa:9635; GeneID 1179; GeneID 22802; GeneID 9635; OMIM:603906; OMIM:604003. Original Kegg Entry Description for “CLCA1, CACC, CACC1, CLCRG1, CaCC-1, FLJ95147, GOB5, hCLCA1, hCaCC-1”: chloride channel accessory 1 Description for “CLCA4, CaCC, CaCC2, MGC142247, MGC142249”: chloride channel accessory 4 Description for “CLCA2, CACC, CACC3, CLCRG2, CaCC-3, FLJ97885”: chloride channel accessory 2
- Vitrum: symbol qual_Vitrum; KEGG C13523. Original Kegg Entry Vitrum All given names: Secretin Vitrum Formula: C128H216N44O38(R1)(R2)
- cAMP: symbol qual_cAMP; KEGG C00575; CHEBI:17489. Original Kegg Entry cAMP All given names: 3',5'-Cyclic AMP Cyclic adenylic acid Cyclic AMP Adenosine 3',5'-phosphate Adenosine 3',5'-cyclic phosphate cAMP Formula: C10H12N5O6P
- CA2: symbol qual_CA2; KEGG hsa:760; GeneID 760; OMIM:611492; Ensembl ENSG00000104267; UniProt P00918 CA2; hgnc HGNC:1373; EC 4.2.1.1. Original Kegg Entry Description for “CA2, CA-II, CAII, Car2”: carbonic anhydrase II (EC:4.2.1.1)
- RYR2: symbol qual_RYR2; KEGG hsa:6262; GeneID 6262; OMIM:180902; Ensembl ENSG00000198626; UniProt Q92736 RYR2; hgnc HGNC:10484. Original Kegg Entry Description for “RYR2, ARVC2, ARVD2, RYR-2, RyR, VTSIP”: ryanodine receptor 2 (cardiac)
- TPCN2: symbol qual_TPCN2; KEGG hsa:219931; GeneID 219931; OMIM:612163; Ensembl ENSG00000162341; UniProt Q8NHX9 TPCN2; UniProt Q59G56; hgnc HGNC:20820. Original Kegg Entry Description for “TPCN2, FLJ41094, SHEP10, TPC2”: two pore segment channel 2
- cADPR: symbol qual_cADPR; KEGG C13050. Original Kegg Entry cADPR All given names: Cyclic ADP-ribose cADPR Formula: C15H21N5O13P2
- NAADP: symbol qual_NAADP; KEGG C13051. Original Kegg Entry NAADP All given names: Nicotinic acid adenine dinucleotide phosphate NAADP Formula: C21H28N6O18P3
- AMY2A: symbol qual_AMY2A; KEGG hsa:279; GeneID 279; OMIM:104650; Ensembl ENSG00000243480; UniProt P04746 AMY2A; hgnc HGNC:477; EC 3.2.1.1. Original Kegg Entry Description for “AMY2A, AMY2, AMY2B, PA”: amylase, alpha 2A (pancreatic)
- SLC4A4: symbol qual_SLC4A4; KEGG hsa:8671; GeneID 8671; OMIM:603345; Ensembl ENSG00000080493; UniProt Q9Y6R1 SLC4A4; UniProt A5JJ20; hgnc HGNC:11030. Original Kegg Entry Description for “SLC4A4, DKFZp781H1314, HNBC1, KNBC, NBC1, NBC2, SLC4A5, hhNMC, pNBC”: solute carrier family 4, sodium bicarbonate cotransporter, member 4
- AMY2B: symbol qual_AMY2B; KEGG hsa:280; GeneID 280; OMIM:104660; Ensembl ENSG00000240038; UniProt P19961 AMY2B; hgnc HGNC:478; EC 3.2.1.1. Original Kegg Entry Description for “AMY2B, AMY2”: amylase, alpha 2B (pancreatic) (EC:3.2.1.1)
- PRSS: symbol qual_PRSS; KEGG hsa:5644; KEGG hsa:5645; KEGG hsa:5646; GeneID 5644; GeneID 5645; GeneID 5646; OMIM:276000; OMIM:601564. Original Kegg Entry Description for “PRSS1, DKFZp779A0837, FLJ57296, MGC120175, MGC149362, TRP1, TRY1, TRY4, TRYP1”: protease, serine, 1 (trypsin 1) (EC:3.4.21.4) Description for “PRSS2, MGC111183, MGC120174, MGC120175, TRY2, TRY8, TRYP2”: protease, serine, 2 (trypsin 2) (EC:3.4.21.4) Description for “PRSS3, MTG, PRSS4, T9, TRY3, TRY4”: protease, serine, 3 (EC:3.4.21.4)
- CPA: symbol qual_CPA; KEGG hsa:1357; KEGG hsa:1358; KEGG hsa:1359; GeneID 1357; GeneID 1358; GeneID 1359; OMIM:114850; OMIM:600688. Original Kegg Entry Description for “CPA1, CPA”: carboxypeptidase A1 (pancreatic) (EC:3.4.17.1) Description for “CPA2”: carboxypeptidase A2 (pancreatic) (EC:3.4.17.15) Description for “CPA3, MC-CPA”: carboxypeptidase A3 (mast cell) (EC:3.4.17.1)
- CPB: symbol qual_CPB; KEGG hsa:1360; KEGG hsa:1361; GeneID 1360; GeneID 1361; OMIM:114852; OMIM:603101; Ensembl ENSG00000153002; Ensembl ENSG00000080618. Original Kegg Entry Description for “CPB1, CPB, DKFZp779K1333, PASP, PCPB”: carboxypeptidase B1 (tissue) (EC:3.4.17.2) Description for “CPB2, CPU, PCPB, TAFI”: carboxypeptidase B2 (plasma)
- CELA: symbol qual_CELA; KEGG hsa:10136; KEGG hsa:23436; KEGG hsa:51032; KEGG hsa:63036; GeneID 10136; GeneID 23436; GeneID 51032; GeneID 63036. Original Kegg Entry Description for “CELA3A, ELA3, ELA3A”: chymotrypsin-like elastase family, member 3A (EC:3.4.21.70) Description for “CELA3B, CBPP, E1, EL-1, ELA3B”: chymotrypsin-like elastase family, member 3B (EC:3.4.21.70) Description for “CELA2B, ELA2B, MGC142100, MGC142102, MGC97052”: chymotrypsin-like elastase family, member 2B (EC:3.4.21.71) Description for “CELA2A, ELA2A, PE-1”: chymotrypsin-like elastase family, member 2A (EC:3.4.21.71)
- PNLIPRP1: symbol qual_PNLIPRP1; KEGG hsa:5407; GeneID 5407; OMIM:604422; Ensembl ENSG00000187021; UniProt P54315 PNLIPRP1; hgnc HGNC:9156; EC 3.1.1.3. Original Kegg Entry Description for “PNLIPRP1, PLRP1”: pancreatic lipase-related protein 1 (EC:3.1.1.3)
- PNLIPRP2: symbol qual_PNLIPRP2; KEGG hsa:5408; GeneID 5408; OMIM:604423; Ensembl ENSG00000165862; UniProt P54317 PNLIPRP2; hgnc HGNC:9157; EC 3.1.1.3; EC 3.1.1.26. Original Kegg Entry Description for “PNLIPRP2, PLRP2”: pancreatic lipase-related protein 2 (EC:3.1.1.3 3.1.1.26)
- CEL: symbol qual_CEL; KEGG hsa:1056; GeneID 1056; OMIM:114840; Ensembl ENSG00000170835; UniProt P19835 CEL; hgnc HGNC:1848; EC 3.1.1.13; EC 3.1.1.3. Original Kegg Entry Description for “CEL, BAL, BSDL, BSSL, CELL, CEase, FAP, FAPP, LIPA, MODY8”: carboxyl ester lipase (bile salt-stimulated lipase) (EC:3.1.1.13 3.1.1.3)
- PLA2G10: symbol qual_PLA2G10; KEGG hsa:100137049; KEGG hsa:123745; KEGG hsa:26279; KEGG hsa:30814; KEGG hsa:391013; KEGG hsa:50487; KEGG hsa:5319; KEGG hsa:5320. Original Kegg Entry Description for “PLA2G4B, DKFZp686N12131, FLJ17693, FLJ42498, FLJ53173, HsT16992, cPLA2-beta”: phospholipase A2, group IVB (cytosolic) (EC:3.1.1.4) Description for “PLA2G4E, FLJ45651, MGC126633, MGC126661”: phospholipase A2, group IVE (EC:3.1.1.4) Description for “PLA2G2D, SPLASH, sPLA2S”: phospholipase A2, group IID (EC:3.1.1.4) Description for “PLA2G2E”: phospholipase A2, group IIE (EC:3.1.1.4) Description for “PLA2G2C”: phospholipase A2, group IIC (EC:3.1.1.4) Description for “PLA2G3, GIII-SPLA2, SPLA2III”: phospholipase A2, group III (EC:3.1.1.4) Description for “PLA2G1
- PNLIP: symbol qual_PNLIP; KEGG hsa:5406; GeneID 5406; OMIM:246600; Ensembl ENSG00000175535; UniProt P16233 PNLIP; hgnc HGNC:9155; EC 3.1.1.21; EC 3.1.1.3. Original Kegg Entry Description for “PNLIP, PL, PTL”: pancreatic lipase (EC:3.1.1.3 3.1.1.21)
- ATP2A: symbol qual_ATP2A; KEGG hsa:487; KEGG hsa:488; KEGG hsa:489; GeneID 487; GeneID 488; GeneID 489; OMIM:108730; OMIM:108740. Original Kegg Entry Description for “ATP2A1, ATP2A, SERCA1”: ATPase, Ca++ transporting, cardiac muscle, fast twitch 1 (EC:3.6.3.8) Description for “ATP2A2, ATP2B, DAR, DD, DKFZp686P0211, FLJ20293, FLJ38063, MGC45367, SERCA2”: ATPase, Ca++ transporting, cardiac muscle, slow twitch 2 (EC:3.6.3.8) Description for “ATP2A3, SERCA3”: ATPase, Ca++ transporting, ubiquitous
- TRPC1: symbol qual_TRPC1; KEGG hsa:7220; GeneID 7220; OMIM:602343; Ensembl ENSG00000144935; UniProt P48995 TRPC1; hgnc HGNC:12333. Original Kegg Entry Description for “TRPC1, HTRP-1, MGC133334, MGC133335, TRP1”: transient receptor potential cation channel, subfamily C, member 1
- CTRB1: symbol qual_CTRB1; KEGG hsa:1504; GeneID 1504; OMIM:118890; Ensembl ENSG00000168925; hgnc HGNC:2521; EC 3.4.21.1. Original Kegg Entry Description for “CTRB1, CTRB, FLJ42412, MGC88037”: chymotrypsinogen B1 (EC:3.4.21.1)
- CD38: symbol qual_CD38; KEGG hsa:683; KEGG hsa:952; GeneID 683; GeneID 952; OMIM:600387; OMIM:107270; Ensembl ENSG00000109743; Ensembl ENSG00000004468. Original Kegg Entry Description for “BST1, CD157”: bone marrow stromal cell antigen 1 (EC:3.2.2.5) Description for “CD38, T10”: CD38 molecule (EC:3.2.2.5)
- GNAS: symbol qual_GNAS; KEGG hsa:2778; GeneID 2778; OMIM:139320; Ensembl ENSG00000087460; UniProt P63092 GNAS; UniProt P84996 GNAS; UniProt O95467 GNAS; UniProt Q5JWF2 GNAS. Original Kegg Entry Description for “GNAS, AHO, C20orf45, GNAS1, GPSA, GSA, GSP, MGC33735, NESP, PHP1A, PHP1B, PHP1C, POH”: GNAS complex locus
- ADCY: symbol qual_ADCY; KEGG hsa:107; KEGG hsa:108; KEGG hsa:109; KEGG hsa:111; KEGG hsa:112; KEGG hsa:113; KEGG hsa:114; KEGG hsa:115. Original Kegg Entry Description for “ADCY1, AC1”: adenylate cyclase 1 (brain) (EC:4.6.1.1) Description for “ADCY2, AC2, FLJ16822, FLJ45092, HBAC2, KIAA1060, MGC133314”: adenylate cyclase 2 (brain) (EC:4.6.1.1) Description for “ADCY3, AC3, KIAA0511”: adenylate cyclase 3 (EC:4.6.1.1) Description for “ADCY5, AC5”: adenylate cyclase 5 (EC:4.6.1.1) Description for “ADCY6, AC6, DKFZp779F075, KIAA0422”: adenylate cyclase 6 (EC:4.6.1.1) Description for “ADCY7, AC7, FLJ36387, KIAA0037”: adenylate cyclase 7 (EC:4.6.1.1) Description for “ADCY8, AC8, ADCY3, HBAC1”: adenylate cyclase 8 (brain) (EC:4.6.1.1)
- CTRL: symbol qual_CTRL; KEGG hsa:1506; GeneID 1506; OMIM:118888; Ensembl ENSG00000141086; UniProt P40313 CTRL; hgnc HGNC:2524; EC 3.4.21.-. Original Kegg Entry Description for “CTRL, CTRL1, MGC70821”: chymotrypsin-like (EC:3.4.21.-)
- RAB: symbol qual_RAB; KEGG hsa:4218; KEGG hsa:5874; KEGG hsa:8766; KEGG hsa:9545; GeneID 4218; GeneID 5874; GeneID 8766; GeneID 9545. Original Kegg Entry Description for “RAB8A, MEL, RAB8”: RAB8A, member RAS oncogene family Description for “RAB27B, C25KG”: RAB27B, member RAS oncogene family Description for “RAB11A, MGC1490, YL8”: RAB11A, member RAS oncogene family Description for “RAB3D, D2-2, GOV, RAB16, RAD3D”: RAB3D, member RAS oncogene family
- RAP1: symbol qual_RAP1; KEGG hsa:5906; KEGG hsa:5908; GeneID 5906; GeneID 5908; OMIM:179520; OMIM:179530; Ensembl ENSG00000116473; Ensembl ENSG00000127314. Original Kegg Entry Description for “RAP1A, KREV-1, KREV1, RAP1, SMGP21”: RAP1A, member of RAS oncogene family Description for “RAP1B, DKFZp586H0723, FLJ18601, K-REV, RAL1B”: RAP1B, member of RAS oncogene family
- RHOA: symbol qual_RHOA; KEGG hsa:387; GeneID 387; OMIM:165390; Ensembl ENSG00000067560; UniProt P61586 RHOA; UniProt Q9BVT0; hgnc HGNC:667. Original Kegg Entry Description for “RHOA, ARH12, ARHA, RHO12, RHOH12”: ras homolog gene family, member A
- RAC1: symbol qual_RAC1; KEGG hsa:5879; GeneID 5879; OMIM:602048; Ensembl ENSG00000136238; UniProt P63000 RAC1; UniProt A4D2P1; UniProt A4D2P0; hgnc HGNC:9801. Original Kegg Entry Description for “RAC1, MGC111543, Rac-1, TC-25, p21-Rac1”: ras-related C3 botulinum toxin substrate 1 (rho family, small GTP binding protein Rac1)
- Carbohydrate digestion and absorption: symbol qual_Carbohydrate_digestion_and_absorption; KEGG hsa04973. Original Kegg Entry Carbohydrate digestion and absorption - Homo sapiens (human)
- Protein digestion and absorption: symbol qual_Protein_digestion_and_absorption; KEGG hsa04974; GO:0044256; GO:0050892. Original Kegg Entry Protein digestion and absorption - Homo sapiens (human)
- Fat digestion and absorption: symbol qual_Fat_digestion_and_absorption; KEGG hsa04975; GO:0044241; GO:0030299. Original Kegg Entry Fat digestion and absorption - Homo sapiens (human)
- Vitamin digestion and absorption: symbol qual_Vitamin_digestion_and_absorption; KEGG hsa04977; GO:0051180. Original Kegg Entry Vitamin digestion and absorption - Homo sapiens (human)

Logical rules
- CCKAR: 
   inputs: CCK-8 (activates)
- GNAQ: 
   inputs: CCKAR (activates)
- PLCB: 
   inputs: GNAQ (activates)
- Diglyceride: 
   inputs: PLCB (activates)
- PRKC: 
   inputs: Diglyceride (activates)
- CHRM3: 
   inputs: Acetylcholine (activates)
- GNAQ: 
   inputs: CHRM3 (activates)
- Ins(1,4,5)P3: 
   inputs: PLCB (activates)
- ITPR: 
   inputs: Ins(1,4,5)P3 (activates)
- KCNQ1: 
   inputs: Ca2+ (regulates)
- cADPR: 
   inputs: CD38 (activates)
- RYR2: 
   inputs: cADPR (activates)
- RYR2: 
   inputs: Ca2+ (activates)
- NAADP: 
   inputs: CD38 (activates)
- TPCN2: 
   inputs: NAADP (activates)
- SCTR: 
   inputs: Vitrum (activates)
- GNAS: 
   inputs: SCTR (activates)
- ADCY: 
   inputs: GNAS (activates)
- cAMP: 
   inputs: ADCY (activates)
- CD38: 
   inputs: CCKAR (activates)
- CLCA: 
   inputs: Ca2+ (activates)
- KCNMA1: 
   inputs: cAMP (activates)
- CFTR: 
   inputs: cAMP (activates)
- KCNMA1: 
   inputs: Ca2+ (activates)